Organism: Mus musculus
Source: Rat Genome Database disease ontology annotations
Evidence codes: ISO sequence orthology

Genes annotated directly (1):
- Cog8 (component of oligomeric golgi complex 8): ISO from CTD; ISO from OMIM; ISO from ClinVar PMID:17331980

Disease: congenital disorder of glycosylation type IIh
A congenital disorder of glycosylation type II that has material basis in a mutation of the COG8 gene on chromosome 16q22.1.
Identifier: DOID:0070260
Synonyms: carbohydrate deficient glycoprotein syndrome type IIh; CDG2H; CDG IIh; CDGIIH; CDG IIIH; COG8-CDG
Parent terms: is a congenital disorder of glycosylation type II; is a autosomal recessive disease
